# Aminobenzoate degradation - Oleispira antarctica
KEGG pathway oai00627
Organism: Oleispira antarctica (Prokaryotes > Bacteria > other Gammaproteobacteria > Oleispira)
Genes are placed on KEGG's reference pathway by orthology. The organism may not use every step.
Class: Metabolism > Xenobiotics biodegradation and metabolism

## Reactions
  Phenol => 4-Hydroxybenzoate. 4-Hydroxybenzoate <=> Phenol + CO2 (R01238, EC 4.1.1.61). Catalysed by flavin prenyltransferase: ubiD (OLEAN_C05170).
  Thiobenzamide => Thiobenzamide S-oxide. Thiobenzamide + Oxygen + NADPH + H+ <=> Thiobenzamide S-oxide + NADP+ + H2O (R07836, EC 1.14.13.-). Catalysed by monooxygenase: OLEAN_C10660, OLEAN_C11570.
  Thiobenzamide S-oxide => Thiobenzamide S,S-dioxide. Thiobenzamide S-oxide + NADPH + H+ + Oxygen <=> Thiobenzamide S,S-dioxide + NADP+ + H2O (R07837, EC 1.14.13.-). Catalysed by monooxygenase: OLEAN_C10660, OLEAN_C11570.
  Benzamide => Benzoate. Benzamide + H2O <=> Benzoate + Ammonia (R05590, EC 3.5.1.4). Catalysed by amidase: amiC (OLEAN_C15600), nylA (OLEAN_C28670).
